# Aminoacyl-tRNA biosynthesis - Porphyromonas asaccharolytica
KEGG pathway pah00970
Organism: Porphyromonas asaccharolytica (Prokaryotes > Bacteria > Bacteroidota > Porphyromonas)
Projected from a reference pathway through KEGG orthologs, so not all of it need apply to this organism.
Class: Genetic Information Processing > Translation

Reactions
* L-Tyrosine => L-Tyrosyl-tRNA(Tyr). ATP + L-Tyrosine + tRNA(Tyr) <=> AMP + Diphosphate + L-Tyrosyl-tRNA(Tyr) (R02918, EC 6.1.1.1). Catalysed by tyrosyl-tRNA synthetase: Poras_0293.
* L-Alanine => L-Alanyl-tRNA. ATP + L-Alanine + tRNA(Ala) <=> AMP + Diphosphate + L-Alanyl-tRNA (R03038, EC 6.1.1.7). Catalysed by alanyl-tRNA synthetase: Poras_0094.
* L-Arginine => L-Arginyl-tRNA(Arg). ATP + L-Arginine + tRNA(Arg) <=> AMP + Diphosphate + L-Arginyl-tRNA(Arg) (R03646, EC 6.1.1.19). Catalysed by arginyl-tRNA synthetase: Poras_0553.
* L-Asparagine => L-Asparaginyl-tRNA(Asn). ATP + L-Asparagine + tRNA(Asn) <=> AMP + Diphosphate + L-Asparaginyl-tRNA(Asn) (R03648, EC 6.1.1.22). Catalysed by asparaginyl-tRNA synthetase: Poras_1313.
* L-Cysteine => L-Cysteinyl-tRNA(Cys). ATP + L-Cysteine + tRNA(Cys) <=> AMP + Diphosphate + L-Cysteinyl-tRNA(Cys) (R03650, EC 6.1.1.16). Catalysed by cysteinyl-tRNA synthetase: Poras_0921.
* L-Glutamine => Glutaminyl-tRNA. ATP + L-Glutamine + tRNA(Gln) <=> AMP + Diphosphate + Glutaminyl-tRNA (R03652, EC 6.1.1.18). Catalysed by glutaminyl-tRNA synthetase: Poras_1186.
* Glycine => Glycyl-tRNA(Gly). ATP + Glycine + tRNA(Gly) <=> AMP + Diphosphate + Glycyl-tRNA(Gly) (R03654, EC 6.1.1.14). Catalysed by glycyl-tRNA synthetase: Poras_0223.
* L-Histidine => L-Histidyl-tRNA(His). ATP + L-Histidine + tRNA(His) <=> AMP + Diphosphate + L-Histidyl-tRNA(His) (R03655, EC 6.1.1.21). Catalysed by histidyl-tRNA synthetase: Poras_0765.
* L-Isoleucine => L-Isoleucyl-tRNA(Ile). ATP + L-Isoleucine + tRNA(Ile) <=> AMP + Diphosphate + L-Isoleucyl-tRNA(Ile) (R03656, EC 6.1.1.5). Catalysed by isoleucyl-tRNA synthetase: Poras_0089.
* L-Leucine => L-Leucyl-tRNA. ATP + L-Leucine + tRNA(Leu) <=> AMP + Diphosphate + L-Leucyl-tRNA (R03657, EC 6.1.1.4). Catalysed by leucyl-tRNA synthetase: Poras_0515.
* L-Lysine => L-Lysyl-tRNA. ATP + L-Lysine + tRNA(Lys) <=> AMP + Diphosphate + L-Lysyl-tRNA (R03658, EC 6.1.1.6). Catalysed by lysyl-tRNA synthetase, class II: Poras_1491.
* L-Methionine => L-Methionyl-tRNA. ATP + L-Methionine + tRNA(Met) <=> AMP + Diphosphate + L-Methionyl-tRNA (R03659, EC 6.1.1.10). Catalysed by methionyl-tRNA synthetase: Poras_0236.
* L-Methionyl-tRNA + 10-Formyltetrahydrofolate <=> Tetrahydrofolate + N-Formylmethionyl-tRNA (R03940, EC 2.1.2.9). Catalysed by methionyl-tRNA formyltransferase: Poras_1421.
* L-Phenylalanine => L-Phenylalanyl-tRNA(Phe). ATP + L-Phenylalanine + tRNA(Phe) <=> AMP + Diphosphate + L-Phenylalanyl-tRNA(Phe) (R03660, EC 6.1.1.20). Catalysed by phenylalanyl-tRNA synthetase alpha chain: Poras_0717; phenylalanyl-tRNA synthetase beta chain: Poras_1107.
* L-Proline => L-Prolyl-tRNA(Pro). ATP + L-Proline + tRNA(Pro) <=> AMP + Diphosphate + L-Prolyl-tRNA(Pro) (R03661, EC 6.1.1.15). Catalysed by prolyl-tRNA synthetase: Poras_0146.
* L-Serine => L-Seryl-tRNA(Ser). ATP + L-Serine + tRNA(Ser) <=> AMP + Diphosphate + L-Seryl-tRNA(Ser) (R03662, EC 6.1.1.11). Catalysed by seryl-tRNA synthetase: Poras_0269.
* L-Threonine => L-Threonyl-tRNA(Thr). ATP + L-Threonine + tRNA(Thr) <=> AMP + Diphosphate + L-Threonyl-tRNA(Thr) (R03663, EC 6.1.1.3). Catalysed by threonyl-tRNA synthetase: Poras_1307.
* L-Tryptophan => L-Tryptophanyl-tRNA(Trp). ATP + L-Tryptophan + tRNA(Trp) <=> AMP + Diphosphate + L-Tryptophanyl-tRNA(Trp) (R03664, EC 6.1.1.2). Catalysed by tryptophanyl-tRNA synthetase: Poras_0646.
* L-Valine => L-Valyl-tRNA(Val). ATP + L-Valine + tRNA(Val) <=> AMP + Diphosphate + L-Valyl-tRNA(Val) (R03665, EC 6.1.1.9). Catalysed by valyl-tRNA synthetase: Poras_0004.
* L-Aspartate => L-Aspartyl-tRNA(Asp). tRNA(Asp) + L-Aspartate + ATP <=> L-Aspartyl-tRNA(Asp) + Diphosphate + AMP (R05577, EC 6.1.1.12). Catalysed by aspartyl-tRNA synthetase: Poras_0248.
* L-Glutamate => L-Glutamyl-tRNA(Glu). tRNA(Glu) + L-Glutamate + ATP <=> L-Glutamyl-tRNA(Glu) + Diphosphate + AMP (R05578, EC 6.1.1.17). Catalysed by glutamyl-tRNA synthetase: Poras_1510.
* L-Serine => L-Seryl-tRNA(Sec). ATP + L-Serine + tRNA(Sec) <=> AMP + Diphosphate + L-Seryl-tRNA(Sec) (R08218, EC 6.1.1.11). Catalysed by seryl-tRNA synthetase: Poras_0269.

Other genes on the map
* Poras_R0018: tRNA-Ala [K14218]
* Poras_R0038: tRNA-Ala [K14218]
* Poras_R0046: tRNA-Ala [K14218]
* Poras_R0002: tRNA-Arg [K14219]
* Poras_R0021: tRNA-Arg [K14219]
* Poras_R0035: tRNA-Arg [K14219]
* Poras_R0041: tRNA-Arg [K14219]
* Poras_R0014: tRNA-Asn [K14220]
* Poras_R0015: tRNA-Asn [K14220]
* Poras_R0044: tRNA-Asp [K14221]
* Poras_R0051: tRNA-Cys [K14222]
* Poras_R0026: tRNA-Gln [K14223]
* Poras_R0027: tRNA-Gln [K14223]
* Poras_R0023: tRNA-Glu [K14224]
* Poras_R0024: tRNA-Glu [K14224]
* Poras_R0008: tRNA-Gly [K14225]
* Poras_R0009: tRNA-Gly [K14225]
* Poras_R0054: tRNA-Gly [K14225]
* Poras_R0007: tRNA-His [K14226]
* Poras_R0017: tRNA-Ile [K14227]
* Poras_R0037: tRNA-Ile [K14227]
* Poras_R0003: tRNA-Leu [K14228]
* Poras_R0011: tRNA-Leu [K14228]
* Poras_R0042: tRNA-Leu [K14228]
* Poras_R0043: tRNA-Leu [K14228]
* Poras_R0050: tRNA-Leu [K14228]
* Poras_R0005: tRNA-Lys [K14229]
* Poras_R0034: tRNA-Lys [K14229]
* Poras_R0012: tRNA-Met [K14230]
* Poras_R0013: tRNA-Met [K14230]
* Poras_R0047: tRNA-Met [K14230]
* Poras_R0001: tRNA-Phe [K14231]
* Poras_R0004: tRNA-Pro [K14232]
* Poras_R0010: tRNA-Pro [K14232]
* Poras_R0056: tRNA-Pro [K14232]
* Poras_R0022: tRNA-Ser [K14233]
* Poras_R0048: tRNA-Ser [K14233]
* Poras_R0052: tRNA-Ser [K14233]
* Poras_R0055: tRNA-Ser [K14233]
* Poras_R0029: tRNA-Thr [K14234]
* Poras_R0031: tRNA-Thr [K14234]
* Poras_R0049: tRNA-Thr [K14234]
* Poras_R0028: tRNA-Trp [K14235]
* Poras_R0030: tRNA-Tyr [K14236]
* Poras_R0053: tRNA-Tyr [K14236]
* Poras_R0025: tRNA-Val [K14237]
* Poras_R0033: tRNA-Val [K14237]
